Siroheme biosynthesis in Paraburkholderia steynii

Class: Porphyrin-containing compound metabolism. Proteins placed by automatic annotation (unreviewed entries).

Other members. Genes: SAMN04487926_104209 (A0A7Z7B4Y6), SAMN04487926_111174 (A0A7Z7B7Y6), SAMN04487926_12172 (A0A7Z7BC07)
